# DNA damage response > nucleotide excision repair (NER) > multi-functional TFIIh complex > core module > subunit TFB1

Organism: Olea europaea
Source: MapMan bin assignment (PLAZA 5.0)

Genes assigned to this bin (2):
- Oeu005536.2
- Oeu062684.4

Identifier: 14.6.3.2.4
Parent bin: DNA damage response > nucleotide excision repair (NER) > multi-functional TFIIh complex > core module
